AMP biosynthesis via salvage pathway in Natrialba asiatica DSM 12278

Class: Purine metabolism. Proteins placed by automatic annotation (unreviewed entries).

Sub-pathway: AMP from ADP
Step 1 of 1: adenylate kinase (EC 2.7.4.3). Genes: adk (C481_09497, M0AWG1)
  AMP + ATP = 2 ADP [RHEA:12973]
